Carbohydrate-active enzymes of one genome, by CAZy family (locus or protein name [GenBank protein]).
Glycoside Hydrolases (GH) in 58 proteins; GlycosylTransferases (GT) in 44 proteins; Carbohydrate Esterases (CE) in 4 proteins; Carbohydrate-Binding Modules (CBM) in 10 proteins

GH1 (4): EC95NR1_00079 (Bgla_1) [ART24018.1]; EC95NR1_01947 (Bglh_2) [ART25736.1]; EC95NR1_02186 (Bgla_2) [ART25963.1]; EC95NR1_03154 (BglB) [ART26873.1]
GH2 (3): EC95NR1_00481 (UidA) [ART24387.1]; EC95NR1_02452 (EbgA) [ART26214.1]; EC95NR1_04569 (LacZ) [ART22911.1]
GH3 (2): EC95NR1_05504 (NagZ) [ART23783.1]; EC95NR1_01227 (BglX) [ART25070.1]
GH4 (2): EC95NR1_00643 (ChbF) [ART24538.1]; EC95NR1_03722 (MelA) [ART27381.1]
GH8 (1): EC95NR1_02918 (BcsZ) [ART26653.1]
GH13 (3): EC95NR1_00922 (AmyS) [ART24799.1]; EC95NR1_02970 (MalS) [ART26699.1]; EC95NR1_04037 (Trea_1) [ART27666.1]
GH23 (5): EC95NR1_04169 (SlT) [ART27790.1]; EC95NR1_02264 (MltC) [ART26036.1]; EC95NR1_A0082 [ART27882.1]; EC95NR1_05645 (EmtA) [ART23913.1]; EC95NR1_01785 (MltF) [ART25591.1]
GH23+CBM50+CBM50 (1): EC95NR1_04399 (MltD) [ART22755.1]
GH24 (14): EC95NR1_05537 (Rrrd_13) [ART23812.1]; EC95NR1_00775 (Rrrd_2) [ART24666.1]; EC95NR1_05286 (Rrrd_12) [ART23580.1]; EC95NR1_03979 (Rrrd_10) [ART27610.1]; EC95NR1_01524 (Rrrd_5) [ART25355.1]; EC95NR1_05004 (Rrrd_11) [ART23314.1]; EC95NR1_00052 (Rrrd_1) [ART23992.1]; EC95NR1_01323 (Rrrd_4) [ART25164.1]; EC95NR1_00995 (Rrrd_3) [ART24870.1]; EC95NR1_03526 (Rrrd_7) [ART27197.1]; EC95NR1_01873 (Rrrd_6) [ART25671.1]; EC95NR1_A0063 (RrrD) [ART27863.1]; EC95NR1_03616 (Rrrd_8) [ART27281.1]; EC95NR1_03894 (Rrrd_9) [ART27535.1]
GH25 (1): EC95NR1_01191 (AcM) [ART25039.1]
GH31 (2): EC95NR1_03082 (Yici_1) [ART26809.1]; EC95NR1_03329 (Yici_2) [ART27022.1]
GH32 (1): EC95NR1_01588 (SacA) [ART25405.1]
GH37 (2): EC95NR1_02906 (TreF) [ART26641.1]; EC95NR1_05649 (Trea_2) [ART23917.1]
GH38 (2): EC95NR1_00850 (Mngb_1) [ART24732.1]; EC95NR1_04961 (Mngb_2) [ART23278.1]
GH63 (1): EC95NR1_02456 (YgjK) [ART26218.1]
GH73 (1): EC95NR1_05476 (Flgj_2) [ART23758.1]
GH77 (1): EC95NR1_02796 (MalQ) [ART26533.1]
GH102 (1): EC95NR1_02058 (MltA) [ART25843.1]
GH103 (1): EC95NR1_01932 (MltB) [ART25721.1]
GH186 (2): EC95NR1_05444 (MdoG) [ART23726.1]; EC95NR1_00208 (MdoD) [ART24134.1]
GHnc (4): EC95NR1_02312 [ART26082.1]; EC95NR1_02109 (fragment) [ART25889.1]; EC95NR1_02969 [ART26698.1]; EC95NR1_05494 [ART23773.1]
GT1 (1): EC95NR1_05406 (ErycIII) [ART23689.1]
GT2 (8): EC95NR1_05445 (MdoH) [ART23727.1]; EC95NR1_01120 [ART24975.1]; EC95NR1_03018 (EpsJ) [ART26747.1]; EC95NR1_04584 (IcaA) [ART22926.1]; EC95NR1_02920 (BcsA) [ART26655.1]; EC95NR1_01358 (ArnC) [ART25196.1]; EC95NR1_01138 [ART24992.1]; EC95NR1_01143 (WfgD) [ART24997.1]
GT2+GT25 (1): EC95NR1_04458 [ART22809.1]
GT4 (7): EC95NR1_03031 (RfaG) [ART26760.1]; EC95NR1_01140 (fragment) [ART24994.1]; EC95NR1_03026 (CotsA) [ART26755.1]; EC95NR1_01141 (fragment) [ART24995.1]; EC95NR1_01119 (EpsD) [ART24974.1]; EC95NR1_01129 (PglA) (fragment) [ART24984.1]; EC95NR1_B0064 (WcaL) [ART27964.1]
GT5 (1): EC95NR1_02811 (GlgA) [ART26548.1]
GT8 (2): EC95NR1_03027 (Gspa_1) [ART26756.1]; EC95NR1_03029 (Gspa_2) [ART26758.1]
GT9 (3): EC95NR1_03024 (RfaC) [ART26753.1]; EC95NR1_03032 (RfaQ) [ART26761.1]; EC95NR1_03023 (RfaF) [ART26752.1]
GT19 (1): EC95NR1_04368 (LpxB) [ART22731.1]
GT20 (1): EC95NR1_00891 (OtsA) [ART24772.1]
GT26 (1): EC95NR1_03237 (WecG) [ART26945.1]
GT28 (1): EC95NR1_04271 (MurG) [ART22638.1]
GT30 (1): EC95NR1_03034 (WaaA) [ART26762.1]
GT35 (2): EC95NR1_02797 (Malp_1) [ART26534.1]; EC95NR1_02810 (Malp_2) [ART26547.1]
GT44 (1): EC95NR1_03738 (ToxB) [ART27396.1]
GT51 (4): EC95NR1_04334 (MrcB) [ART22698.1]; EC95NR1_01740 (PbpF) [ART25550.1]; EC95NR1_02592 (Pbpg_2) [ART26343.1]; EC95NR1_02776 (MrcA) [ART26513.1]
GT56 (1): EC95NR1_03235 (WecF) [ART26943.1]
GT83 (1): EC95NR1_01361 (ArnT) [ART25199.1]
GT119 (2): EC95NR1_04869 (MrdB) [ART23195.1]; EC95NR1_04270 (FtsW) [ART22637.1]
GT120 (1): EC95NR1_03236 [ART26944.1]
GT121 (1): EC95NR1_03025 [ART26754.1]
GTnc (2): EC95NR1_02276 [ART26046.1]; EC95NR1_03741 [ART27399.1]
CE8 (1): EC95NR1_05002 (YbhC) [ART23312.1]
CE9 (2): EC95NR1_04909 (Naga_2) [ART23227.1]; EC95NR1_02514 (Naga_1) [ART26273.1]
CE11 (1): EC95NR1_04277 (LpxC) [ART22644.1]
CBM34+GH13 (2): EC95NR1_04622 (MalZ) [ART22963.1]; EC95NR1_00840 (NplT) [ART24722.1]
CBM48+GH13 (2): EC95NR1_02813 (GlgX) [ART26550.1]; EC95NR1_02814 (GlgB) [ART26551.1]
CBM50 (4): EC95NR1_01981 (Nlpd_1) [ART25770.1]; EC95NR1_02150 (Nlpd_2) [ART25927.1]; EC95NR1_01896 [ART25691.1]; EC95NR1_00852 (MepM) [ART24734.1]
CBM69 (1): EC95NR1_00846 [ART24728.1]

Together, these records describe Escherichia coli 95NR1.